Mureine biosynthesis in Chordicoccus furentiruminis MP1D12

Genome GCF_019355395.1 (Clostridia); 11 of 11 orthologous groups present.

- MurA, UDP-N-acetylglucosamine enolpyruvyl transferase (COG0766; EC 2.5.1.7): G4C92_RS07365 (WP_274941912.1, 430 aa)
- MurB, UDP-N-acetylmuramate dehydrogenase (COG0812; 1.3.1.98): G4C92_RS04865 (WP_274941463.1, 307 aa)
- MurC, UDP-N-acetylmuramate-alanine ligase (COG0773; EC 6.3.2.8): G4C92_RS09015 (WP_274939533.1, 459 aa)
- MurD, UDP-N-acetylmuramoylalanine-D-glutamate ligase (COG0771; EC 6.3.2.9): G4C92_RS13070 (WP_274940270.1, 454 aa)
- MurE, UDP-N-acetylmuramyl tripeptide synthase (COG0769; EC 6.3.2.13): G4C92_RS02995 (WP_274941122.1, 494 aa)
- MurF, UDP-N-acetylmuramyl pentapeptide synthase (COG0770; EC 6.3.2.10): G4C92_RS10980 (WP_274939886.1, 457 aa)
- Rfe, UDP-N-acetylmuramyl pentapeptide phosphotransferase/UDP-N-acetylglucosamine-1-phosphate transferase (COG0472; EC 2.7.8.13): G4C92_RS13065 (WP_274940269.1, 322 aa)
- MurG, UDP-N-acetylglucosamine:LPS N-acetylglucosamine transferase (COG0707; EC 2.4.1.227): G4C92_RS06040 (WP_274941679.1, 356 aa)
- MurI, Glutamate racemase (COG0796; EC 5.1.1.3): G4C92_RS11000 (WP_274939890.1, 276 aa)
- DdlA, D-alanine-D-alanine ligase (COG1181; EC 6.3.2.4): G4C92_RS10975 (WP_274939885.1, 352 aa)
- Alr, Alanine racemase (COG0787; EC 5.1.1.1): G4C92_RS00160 (WP_274940617.1, 388 aa)
